Organism: Fontibacillus phaseoli. Proteins placed by automatic annotation (unreviewed entries).

Member: glycine hydroxymethyltransferase (EC 2.1.2.1). Genes: glyA (DFP94_105154, A0A369BEV6)
  (6R)-5,10-methylene-5,6,7,8-tetrahydrofolate + glycine + H2O = (6S)-5,6,7,8-tetrahydrofolate + L-serine [RHEA:15481]
Member: formate--tetrahydrofolate ligase (EC 6.3.4.3). Genes: fhs (DFP94_11599, A0A369B254)
  (6S)-5,6,7,8-tetrahydrofolate + formate + ATP = (6R)-10-formyltetrahydrofolate + ADP + phosphate [RHEA:20221]
Member: methylenetetrahydrofolate dehydrogenase (NADP(+)) (EC 1.5.1.5); methenyltetrahydrofolate cyclohydrolase (EC 3.5.4.9). Genes: folD (DFP94_101747, A0A369BNM8)
  (6R)-5,10-methylene-5,6,7,8-tetrahydrofolate + NADP(+) = (6R)-5,10-methenyltetrahydrofolate + NADPH [RHEA:22812]
  (6R)-5,10-methenyltetrahydrofolate + H2O = (6R)-10-formyltetrahydrofolate + H(+) [RHEA:23700]
Other members. Genes: DFP94_101649 (A0A369BRG8)

Pathway: tetrahydrofolate interconversion (one-carbon metabolism) in Fontibacillus phaseoli.
